Organism: Rattus rattus
Source: Rat Genome Database Pathway Ontology annotations
Evidence codes: ISO sequence orthology

Genes annotated directly (2):
- Kcnj14 (potassium inwardly rectifying channel subfamily J member 14): ISO PMID:15936845
- Kcnj2 (potassium inwardly rectifying channel subfamily J member 2): ISO PMID:15936845

Further genes annotated to more specific terms (122):
Ache, Adcy2, Adcy5, Adrb1, Adrb2, Agrn, Agt, Ap2a1, Ap2a2, Ap2b1, Ap2m1, Ap2s1, Arrb1, Arrb2, Cdk5, Chat, Chrm1, Chrm2, Chrm3, Chrm4, Chrm5, Chrna1, Chrna10, Chrna2, Chrna3,
Chrna4, Chrna5, Chrna6, Chrna7, Chrna9, Chrnb1, Chrnb2, Chrnb3, Chrnb4, Chrnd, Chrne, Chrng, Clta, Cltb, Cltc, Creb1, Csnk1a1, Dnajc6, Dnm1, Dnm3, Dnmbp, Dok7, Drd1, Drd2, Drd3,
Drd4, Drd5, Egr1, Epn1, Eps15, Esr1, Glra1, Glrb, Gna11, Gnai1, Gnai2, Gnal, Gnao1, Gnaq, Gnas, Gnb1, Gng12, Gper1, Gphn, Grik1, Grin1, Grin2a, Grin2b, Grin3a, Grin3b,
Grk2, Grk3, Grk5, Grk6, Gsk3b, Hspa8, Htr4, Htr6, Htr7, Itsn1, Kcnd1, Kcnd3, Lnpep, Musk, Pip5k1c, Ppp1ca, Ppp1cb, Ppp1cc, Ppp1r1b, Ppp2ca, Ppp2cb, Ppp2r3a, Ppp2r5d, Ppp3ca, Ppp3cb,
Ppp3cc, Prkaca, Prkacb, Ptk2, Ptpn5, Rapsn, Rgs2, Rgs4, Rgs6, Rgs7, Rgs7bp, Rgs9, Sh3gl1, Sh3gl2, Sh3gl3, Slc18a3, Slc5a7, Snap91, Snx13, Src, Stxbp1, Synj1

Pathway: neuron-to-neuron signaling pathway via the chemical synapse
A neurotransmitter-releasing pathway of neuron-to-neuron communication. It involves fusion of neurotransmitter-filled synaptic vesicles with the plasma membrane and activation of postsynaptic receptors. It also involves recycling and re-release of synaptic vesicles.
Identifier: PW:0000274
Parent terms: is a neuron-to-neuron signaling pathways
Child terms with annotated genes: dopamine signaling pathway (41); excitatory synaptic transmission pathway (15); Inhibitory synaptic transmission pathway (3); epinephrine signaling pathway (8); acetylcholine signaling pathway (38); serotonin signaling pathway (12); synaptic vesicle cycle pathway (23)
